Organism: Spirosoma rhododendri. Proteins placed by automatic annotation (unreviewed entries).

Sub-pathway: D-glyceraldehyde 3-phosphate and glycerone phosphate from D-glucose
Step 2 of 4: glucose-6-phosphate isomerase (EC 5.3.1.9). Genes: pgi (HH216_12525, A0A7L5DUB2)
  alpha-D-glucose 6-phosphate = beta-D-fructose 6-phosphate [RHEA:11816]
Step 3 of 4: 6-phosphofructokinase (EC 2.7.1.11). Genes: pfkA (HH216_02930, A0A7L5DJZ8)
  beta-D-fructose 6-phosphate + ATP = beta-D-fructose 1,6-bisphosphate + ADP + H(+) [RHEA:16109]
Step 4 of 4: fructose-bisphosphate aldolase (EC 4.1.2.13). Genes: fbaA (HH216_00685, A0A7L5DGN0)
  beta-D-fructose 1,6-bisphosphate = D-glyceraldehyde 3-phosphate + dihydroxyacetone phosphate [RHEA:14729]

Sub-pathway: D-glyceraldehyde 3-phosphate from glycerone phosphate
Step 1 of 1: triose-phosphate isomerase (EC 5.3.1.1). Genes: tpiA (HH216_07235, A0A7L5DL59)
  D-glyceraldehyde 3-phosphate = dihydroxyacetone phosphate [RHEA:18585]

Sub-pathway: pyruvate from D-glyceraldehyde 3-phosphate
Step 2 of 5: phosphoglycerate kinase (EC 2.7.2.3). Genes: pgk (HH216_23740, A0A7L5DRM1)
  (2R)-3-phosphoglycerate + ATP = (2R)-3-phospho-glyceroyl phosphate + ADP [RHEA:14801]
Step 3 of 5: phosphoglycerate mutase (2,3-diphosphoglycerate-dependent) (EC 5.4.2.11); phosphoglycerate mutase (2,3-diphosphoglycerate-independent) (EC 5.4.2.12). Genes: gpmI (HH216_01120, A0A7L5DJ77), gpmA (HH216_16650, A0A7L5DRK2)
  (2R)-2-phosphoglycerate = (2R)-3-phosphoglycerate [RHEA:15901]
Step 4 of 5: phosphopyruvate hydratase (EC 4.2.1.11). Genes: eno (HH216_01105, A0A7L5DN40)
  (2R)-2-phosphoglycerate = phosphoenolpyruvate + H2O [RHEA:10164]
Step 5 of 5: pyruvate kinase (EC 2.7.1.40). Genes: pyk (HH216_02110, A0A7L5DGH8)
  pyruvate + ATP = phosphoenolpyruvate + ADP + H(+) [RHEA:18157]

Pathway: glycolysis (carbohydrate degradation) in Spirosoma rhododendri.
